RPA2
Organism: Homo sapiens
Evidence: text mining, prediction, high-throughput screens or automatic expansion of pathway diagrams; not curated as such by hand
Identifier: P15927
Protein name: Replication protein A 32 kDa subunit

Text-mined or predicted regulation:
1. ETV7 (Transcription factor ETV7) acts on RPA2 [Sparser; PMID 21731742]
2. FBH1 (F-box DNA helicase 1) acts on RPA2 [REACH; PMID 23319600]
3. GSK3B (Glycogen synthase kinase-3 beta) acts on RPA2 [NetworKIN; PMID 17570479]
4. HERC2 (E3 ubiquitin-protein ligase HERC2) acts on RPA2 [REACH; PMID 31582797]
5. MAPK14 (Mitogen-activated protein kinase 14) acts on RPA2 [NetworKIN; PMID 17570479]
6. MSH3 (DNA mismatch repair protein Msh3) acts on RPA2 [REACH; PMID 26212458]
7. NBN (Nibrin) acts on RPA2 [REACH; PMID 23684611]
8. PRKCA (Protein kinase C alpha type) acts on RPA2 [NetworKIN; PMID 17570479]
9. RBBP8 (DNA endonuclease RBBP8) acts on RPA2 [REACH; PMID 23684611]
10. RRM1 (Ribonucleoside-diphosphate reductase large subunit) acts on RPA2 [REACH; PMID 25375241]
11. RRM2 (Ribonucleoside-diphosphate reductase subunit M2) acts on RPA2 [REACH; PMID 25375241]
12. SMG7 (Nonsense-mediated mRNA decay factor SMG7) acts on RPA2 [REACH; PMID 33820915]
13. TP53 (Cellular tumor antigen p53) acts on RPA2 [REACH; PMID 29874588]
14. E2F4 (Transcription factor E2F4) regulates transcription of RPA2 [HTRIdb, PAZAR, DoRothEA confidence D; PMID 17531812, 21247883]
15. Transcription factors without a cited paper, each regulates transcription of RPA2: CEBPA, ETS1, FOS, GATA3 [PAZAR, DoRothEA confidence D]; E2F6, MAX, SETDB1, YY1 [ENCODE-proximal]
16. Phosphorylation at Ser4 by ATR [REACH, RLIMS-P; PMID 21918226, 22977173, 23684611, 24819595]; ATM [REACH, RLIMS-P; PMID 21918226, 22977173]; HERC2 [REACH; PMID 31582797]; FBH1 [REACH; PMID 23319600]; RPA2 [REACH; PMID 31913317]
17. Phosphorylation at Ser8 by ATR [REACH, RLIMS-P; PMID 21918226, 23684611, 24819595, 26271993]; ATM [REACH; PMID 21918226]; HERC2 [REACH; PMID 31582797]; FBH1 [REACH; PMID 23319600]; RPA2 [REACH; PMID 31913317]; ETV7 [Sparser; PMID 21731742]; PRKCA [KEA; PMID 17570479]
18. Phosphorylation at Ser11 by MAP3K7 [PhosphoNetworks]; STK17A [PhosphoNetworks]
19. Phosphorylation at Ser12 by ATM [REACH; PMID 22977173]; PRKCI [PhosphoNetworks]
20. Phosphorylation at Ser13 by PRKCA [KEA; PMID 17570479]; STK17A [PhosphoNetworks]; PRKCI [PhosphoNetworks]
21. Phosphorylation at Thr21 by STK17A [PhosphoNetworks]
22. Phosphorylation at Ser23 by ATR [REACH, RLIMS-P; PMID 22977173, 24819595]; MAPK14 [KEA; PMID 17570479]; STK17A [PhosphoNetworks]; PRKCI [PhosphoNetworks]; CDK4 [PhosphoNetworks]; CDK6 [PhosphoNetworks]; CDK7 [PhosphoNetworks]; MAPK8 [PhosphoNetworks]; MAPK9 [PhosphoNetworks]
23. Phosphorylation at Ser29 by ATR [REACH; PMID 21664290, 24819595]; GSK3B [KEA; PMID 17570479]; MAPK14 [KEA; PMID 17570479]; MAP3K7 [PhosphoNetworks]; CDK4 [PhosphoNetworks]; CDK6 [PhosphoNetworks]; CDK7 [PhosphoNetworks]; MAPK8 [PhosphoNetworks]; MAPK9 [PhosphoNetworks]
24. Phosphorylation at Ser33 by ATM [REACH; PMID 20860841, 22977173, 31225502]; RBBP8 [REACH; PMID 23684611]; NBN [REACH; PMID 23684611]; TP53 [REACH; PMID 29874588]; RRM1 [REACH; PMID 25375241]; RRM2 [REACH; PMID 25375241]; MSH3 [REACH; PMID 26212458]; SMG7 [REACH; PMID 33820915]; HERC2 [REACH; PMID 31582797]; RFWD3 [REACH; PMID 31582797]; WEE1 [PhosphoNetworks]